EMBL GEMs Litoreibacter janthinus DSM 26921: Riboflavin metabolism
Organism: Litoreibacter janthinus DSM 26921
3 reactions and 4 genes.
The model file names no subsystems; reactions are grouped by the subsystem or pathway that their identifiers have in BiGG, VMH, KEGG or MetaCyc, so a group may be only a fragment of its pathway.

1. ACP1 FMN (ACP1_FMN), EC 3.1.3.2
   FMN + H2O => Phosphate + Riboflavin  (cytosol)
   Genes: WP_090218313.1

2. GTP cyclohydrolase II (GTPCII)
   GTP + 3 H2O => Formate + 2 H+ + Diphosphate + 2 5 Diamino 6 hydroxy 4 5 phosphoribosylamino pyrimidine  (cytosol)
   Genes: WP_090212743.1 or WP_090216430.1

3. Diaminohydroxyphosphoribosylaminopyrimidine deaminase (DHPPDA)
   H+ + H2O + 2 5 Diamino 6 hydroxy 4 5 phosphoribosylamino pyrimidine => 5-Amino-6-(5'-phosphoribosylamino)uracil + Ammonium  (cytosol)
   Genes: WP_090220351.1

Genes: WP_090218313.1, WP_090220351.1, WP_090212743.1, WP_090216430.1